A KEGG organism pathway
Organism: Athene cunicularia (burrowing owl) (Eukaryotes > Animals > Birds > Strigiformes)
Derived from the reference map by orthology, which does not show that the pathway is active here.

## Interactions and regulation (reference wiring, genes placed by orthology)
- Key: -> activation, -| inhibition, => induced expression, =| repressed expression, --- binding, -+- dissociation, ..> indirect effect, -/- lost interaction, ... state change.
- TGFBR1/TGFBR2/113482298 [TGFBR2] phosphorylates SMAD2/SMAD3
- the complex of SH3KBP1 + SH3GL1 group (SH3GL1, SH3GL3, SH3GL2, SH3GLB1, SH3GLB2) + CBL/CBLB --- EGFR group (EGFR, PDGFRA, FGFR2, FGFR4, IGF1R)
- the complex of EPN3/EPN2 + EPS15L1/EPS15/113482694 [EPS15] --- EGFR group
- CBL group (CBL, CBLB, NEDD4, NEDD4L, MDM2, TRAF6, ITCH, SMURF2, SMURF1, WWP1) ubiquitinates EGFR group
- The complex of GRK7 group (GRK7, GRK3, GRK4, GRK6, GRK5) + 113490908 [ARRB] phosphorylates CXCR4 group (CXCR4, 113477316 [CCR5], 113477317 [CCR5], 113482287 [CXCR2])
- RHOA --- IL15RA/IL2RB/IL2RG
- SRC phosphorylates CAV1/CAV2/CAV3
- RAB11FIP1/RAB11FIP2/RAB11FIP5 --- RAB11A/RAB11B
- EHD3 --- RBSN
- RBSN --- RAB4A
- RAB4A --- RUFY1/RUFY2
- VPS45 --- RBSN
- CHMP5 --- VPS4B
- VPS4B --- VTA1
- CHMP7 --- CHMP4B/CHMP4C
- CHMP4B/CHMP4C --- PDCD6IP
- CHMP1B/CHMP1A --- the complex of VPS4B + VTA1; CHMP2B
- HGS --- STAM/STAM2
- MVB12B/113490921 [FAM125] --- PDCD6IP

## Genes
- ARF6 (113480759): ADP-ribosylation factor 6 [K07941]
- PIP5K1C (113489462): phosphatidylinositol 4-phosphate 5-kinase type-1 gamma isoform X1 [K00889; EC 2.7.1.68]
- PIP5K1B (113490107): phosphatidylinositol 4-phosphate 5-kinase type-1 beta [K00889; EC 2.7.1.68]
- 113490878: phosphatidylinositol 4-phosphate 5-kinase type-1 alpha-like [K00889; EC 2.7.1.68]
- PLD1 (113483342): phospholipase D1 isoform X1 [K01115; EC 3.1.4.4]
- DNM1 (113486607): dynamin-1 [K01528; EC 3.6.5.5]
- 113483084: dynamin-3-like isoform X1 [K01528; EC 3.6.5.5]
- DNM2 (113490501): dynamin-2 [K23484; EC 3.6.5.5]
- CLTA (113489993): clathrin light chain A isoform X1 [K04644]
- CLTB (113485389): clathrin light chain B [K04645]
- CLTCL1 (113486100): clathrin heavy chain 2 isoform X1 [K04646]
- CLTC (113487065): clathrin heavy chain 1 isoform X1 [K04646]
- AP2A2 (113481064): AP-2 complex subunit alpha-2 isoform X1 [K11824]
- AP2B1 (113487237): AP-2 complex subunit beta isoform X1 [K11825]
- AP2M1 (113483246): AP-2 complex subunit mu isoform X1 [K11826]
- TGFBR1 (113476683): TGF-beta receptor type-1 [K04674; EC 2.7.11.30]
- TGFBR2 (113477102): TGF-beta receptor type-2 [K04388; EC 2.7.11.30]
- 113482298: TGF-beta receptor type-2-like isoform X1 [K04388; EC 2.7.11.30]
- ZFYVE16 (113490322): zinc finger FYVE domain-containing protein 16 [K04679]
- ZFYVE9 (113482631): zinc finger FYVE domain-containing protein 9 isoform X1 [K04679]
- 113483848: protein PML-like [K10054; EC 2.3.2.-]
- PML (113483936): protein PML [K10054; EC 2.3.2.-]
- SMAD2 (113489639): mothers against decapentaplegic homolog 2 isoform X1 [K04500]
- SMAD3 (113484131): mothers against decapentaplegic homolog 3 [K23605]
- TFRC (113483383): transferrin receptor protein 1 [K06503]
- EGFR (113477535): epidermal growth factor receptor isoform X1 [K04361; EC 2.7.10.1]
- PDGFRA (113479434): platelet-derived growth factor receptor alpha isoform X1 [K04363; EC 2.7.10.1]
- FGFR2 (113481500): fibroblast growth factor receptor 2 isoform X1 [K05093; EC 2.7.10.1]
- FGFR4 (113485394): fibroblast growth factor receptor 4 [K05095; EC 2.7.10.1]
- IGF1R (113483985): insulin-like growth factor 1 receptor [K05087; EC 2.7.10.1]
- CBL (113488489): E3 ubiquitin-protein ligase CBL [K04707; EC 2.3.2.27]
- CBLB (113482374): E3 ubiquitin-protein ligase CBL-B isoform X1 [K22517; EC 2.3.2.27]
- SH3KBP1 (113480332): SH3 domain-containing kinase-binding protein 1 isoform X1 [K12470]
- SH3GL1 (113489390): endophilin-A2 isoform X1 [K11247]
- SH3GL3 (113484197): endophilin-A3 [K11247]
- SH3GL2 (113490099): endophilin-A1 isoform X1 [K11247]
- SH3GLB1 (113482998): endophilin-B1 isoform X1 [K11248]
- SH3GLB2 (113486409): endophilin-B2 isoform X1 [K21269]
- AMPH (113477494): amphiphysin isoform X1 [K12562]
- BIN1 (113482140): myc box-dependent-interacting protein 1 [K12562]
- EPN3 (113486943): epsin-3 [K12471]
- EPN2 (113485500): epsin-2 isoform X1 [K12471]
- 113482694: epidermal growth factor receptor substrate 15-like [K12472]
- EPS15L1 (113489410): epidermal growth factor receptor substrate 15-like 1 isoform X1 [K12472]
- EPS15 (113482695): epidermal growth factor receptor substrate 15 [K12472]
- SPART (113477580): spartin isoform X1 [K19366]
- NEDD4 (113484065): E3 ubiquitin-protein ligase NEDD4 isoform X1 [K10591; EC 2.3.2.26]
- NEDD4L (113489530): E3 ubiquitin-protein ligase NEDD4-like isoform X1 [K13305; EC 2.3.2.26]
- MDM2 (113490049): E3 ubiquitin-protein ligase Mdm2 isoform X1 [K06643; EC 2.3.2.27]
- TRAF6 (113481145): TNF receptor-associated factor 6 [K03175; EC 2.3.2.27]
- ITCH (113487429): E3 ubiquitin-protein ligase Itchy homolog isoform X1 [K05632; EC 2.3.2.26]
- SMURF2 (113486714): E3 ubiquitin-protein ligase SMURF2 isoform X1 [K04678; EC 2.3.2.26]
- SMURF1 (113485619): E3 ubiquitin-protein ligase SMURF1 [K04678; EC 2.3.2.26]
- WWP1 (113476997): NEDD4-like E3 ubiquitin-protein ligase WWP1 isoform X1 [K05633; EC 2.3.2.26]
- 113478766: numb-like protein isoform X1 [K12474]
- LDLRAP1 (113488187): low density lipoprotein receptor adapter protein 1 [K12474]
- DAB2 (113489783): disabled homolog 2 isoform X1 [K12475]
- 113477316: C-C chemokine receptor type 5-like [K04180]
- 113477317: C-C chemokine receptor type 2-like [K04180]
- 113482287: C-X-C chemokine receptor type 2-like [K05050]
- CXCR4 (113482188): C-X-C chemokine receptor type 4 [K04189]
- GRK7 (113483518): rhodopsin kinase [K00909; EC 2.7.11.14]
- GRK3 (113485979): beta-adrenergic receptor kinase 2 isoform X1 [K00910; EC 2.7.11.15]
- GRK4 (113479265): G protein-coupled receptor kinase 4 isoform X1 [K08291; EC 2.7.11.16]
- GRK6 (113485270): G protein-coupled receptor kinase 6 isoform X1 [K08291; EC 2.7.11.16]
- GRK5 (113481464): G protein-coupled receptor kinase 5 isoform X1 [K08291; EC 2.7.11.16]
- 113490908: beta-arrestin-1 [K04439]
- WASL (113491197): neural Wiskott-Aldrich syndrome protein isoform X1 [K23612]
- ACTR2 (113478064): actin-related protein 2 [K17260]
- ACTR3B (113477058): actin-related protein 3B [K18584]
- ACTR3 (113482250): actin-related protein 3 [K18584]
- ARPC1A (113485601): actin-related protein 2/3 complex subunit 1A [K05757]
- ARPC1B (113485470): actin-related protein 2/3 complex subunit 1B [K05757]
- ARPC2 (113482136): actin-related protein 2/3 complex subunit 2 [K05758]
- ARPC3 (113486169): actin-related protein 2/3 complex subunit 3 [K05756]
- ARPC5 (113482921): actin-related protein 2/3 complex subunit 5 [K05754]
- WIPF3 (113476976): WAS/WASL-interacting protein family member 3 [K19475]
- WIPF1 (113482101): WAS/WASL-interacting protein family member 1 [K19475]
- HSPA8 (113488543): heat shock cognate 71 kDa protein [K03283]
- DNAJC6 (113482768): putative tyrosine-protein phosphatase auxilin [K09526]
- WASHC4 (113488635): WASH complex subunit 4 [K18465]
- WASHC5 (113476954): WASH complex subunit 5 [K18464]
- WASHC2C (113481705): WASH complex subunit 2C isoform X1 [K18462]
- WASHC1 (113491368): WASH complex subunit 1 isoform X1 [K18461]
- WASHC3 (113491481): WASH complex subunit 3 [K18463]
- CAPZA1 (113488895): F-actin-capping protein subunit alpha-1 [K10364]
- CAPZA3 (113488331): LOW QUALITY PROTEIN: F-actin-capping protein subunit alpha-3 [K10364]
- CAPZA2 (113491008): F-actin-capping protein subunit alpha-2 [K10364]
- CAPZB (113487752): F-actin-capping protein subunit beta isoform X1 [K10365]
- 113486211: vacuolar protein sorting-associated protein 29-like [K18467]
- VPS29 (113486241): vacuolar protein sorting-associated protein 29 [K18467]
- VPS26B (113488436): vacuolar protein sorting-associated protein 26B [K18466]
- VPS26A (113481855): vacuolar protein sorting-associated protein 26A isoform X1 [K18466]
- VPS35 (113484304): vacuolar protein sorting-associated protein 35 [K18468]
- SNX12 (113480177): sorting nexin-12 [K17918]
- SNX3 (113477694): sorting nexin-3 [K17918]
- USP8 (113484086): ubiquitin carboxyl-terminal hydrolase 8 isoform X1 [K11839; EC 3.4.19.12]
- STAMBP (113488024): STAM-binding protein [K11866; EC 3.4.19.12]
- RAB7A (113484813): ras-related protein Rab-7a [K07897; EC 3.6.5.2]
- HGS (113486980): hepatocyte growth factor-regulated tyrosine kinase substrate [K12182]
- STAM (113477245): signal transducing adapter molecule 1 [K04705]
- STAM2 (113482297): signal transducing adapter molecule 2 [K04705]
- TSG101 (113480993): tumor susceptibility gene 101 protein [K12183]
- 113490921: multivesicular body subunit 12A-like [K12186]
- MVB12B (113486496): multivesicular body subunit 12B [K12186]
- VPS37B (113485987): vacuolar protein sorting-associated protein 37B [K12185]
- VPS37C (113481051): vacuolar protein sorting-associated protein 37C [K12185]
- VPS37A (113479156): vacuolar protein sorting-associated protein 37A [K12185]
- SNF8 (113489209): vacuolar-sorting protein SNF8 [K12188]
- VPS36 (113488785): vacuolar protein-sorting-associated protein 36 [K12190]
- CHMP6 (113486698): charged multivesicular body protein 6 [K12195]
- CHMP4B (113487563): charged multivesicular body protein 4b [K12194]
- CHMP4C (113476154): charged multivesicular body protein 4c [K24782]
- CHMP2B (113479092): charged multivesicular body protein 2b [K12192]
- CHMP7 (113488104): charged multivesicular body protein 7 [K15053]
- VPS4B (113476056): LOW QUALITY PROTEIN: vacuolar protein sorting-associated protein 4B [K12196]
- VTA1 (113477836): vacuolar protein sorting-associated protein VTA1 homolog isoform X1 [K12199]
- CHMP1B (113480201): charged multivesicular body protein 1b [K12197]
- CHMP1A (113484601): charged multivesicular body protein 1a [K12197]
- CHMP5 (113476420): charged multivesicular body protein 5 [K12198]
- IST1 (113484636): IST1 homolog [K19476]
- PDCD6IP (113477505): programmed cell death 6-interacting protein [K12200]
- SPG21 (113483988): maspardin [K19367]
- IGF2R (113477879): cation-independent mannose-6-phosphate receptor [K06564]
- SNX2 (113489580): sorting nexin-2 [K17917]
- SNX1 (113483922): sorting nexin-1 [K17917]
- SNX6 (113480482): sorting nexin-6 [K17920]
- SNX5 (113478671): sorting nexin-5 isoform X1 [K17920]
- SRC (113487500): proto-oncogene tyrosine-protein kinase Src isoform X1 [K05704; EC 2.7.10.2]
- HRAS (113481169): GTPase HRas [K02833]
- IL15RA (113475946): LOW QUALITY PROTEIN: interleukin-15 receptor subunit alpha [K05068]
- IL2RB (113475953): interleukin-2 receptor subunit beta [K05069]
- IL2RG (113479902): cytokine receptor common subunit gamma isoform X1 [K05070]
- RHOA (113485019): transforming protein RhoA [K04513]
- 113490617: class I histocompatibility antigen, F10 alpha chain-like [K06751]
- 113476012: folate receptor gamma-like [K13649]
- 113483031: riboflavin-binding protein [K13649]
- CAV1 (113491225): caveolin-1 [K06278]
- CAV2 (113491224): caveolin-2 [K12958]
- CAV3 (113485026): caveolin-3 [K12959]
- EHD3 (113478520): EH domain-containing protein 3 [K12476]
- EHD4 (113480514): LOW QUALITY PROTEIN: EH domain-containing protein 4 [K12477]
- EEA1 (113489225): early endosome antigen 1 isoform X1 [K12478]
- RAB5A (113476514): ras-related protein Rab-5A [K07887]
- RAB5C (113489175): ras-related protein Rab-5C [K07889]
- RABEP1 (113487036): rab GTPase-binding effector protein 1 isoform X1 [K12480]
- RBSN (113485028): rabenosyn-5 [K12481]
- RAB4A (113478562): ras-related protein Rab-4A [K07879]
- RUFY1 (113485222): RUN and FYVE domain-containing protein 1 isoform X1 [K12482]
- RUFY2 (113481939): RUN and FYVE domain-containing protein 2 isoform X1 [K12482]
- VPS45 (113488643): vacuolar protein sorting-associated protein 45 [K12479]
- SNX4 (113482268): sorting nexin-4 [K17919]
- RAB31 (113476106): ras-related protein Rab-31 [K07891]
- RAB22A (113487584): ras-related protein Rab-22A [K07891]
- 113476125: ras-related protein Rab-10-like [K07903]
- RAB10 (113478815): ras-related protein Rab-10 [K07903]
- RAB8A (113489287): ras-related protein Rab-8A [K07901]
- RAB35 (113486195): ras-related protein Rab-35 [K07876]
- RAB11A (113483969): ras-related protein Rab-11A [K07904]
- RAB11B (113489435): ras-related protein Rab-11B [K07905]
- RAB11FIP1 (113488114): rab11 family-interacting protein 1 [K12484]
- RAB11FIP2 (113481556): rab11 family-interacting protein 2 [K12484]
- RAB11FIP5 (113479141): rab11 family-interacting protein 5 [K12484]
- ZFYVE27 (113481766): protrudin isoform X1 [K19368]
- KIF5C (113482170): kinesin heavy chain [K10396; EC 5.6.1.3]
- KIF5B (113476642): kinesin-1 heavy chain [K10396; EC 5.6.1.3]
- RAB11FIP4 (113486762): rab11 family-interacting protein 4 isoform X1 [K12485]
- RAB11FIP3 (113485541): rab11 family-interacting protein 3 isoform X1 [K12485]
- PARD3 (113477218): partitioning defective 3 homolog [K04237]
- 113484569: partitioning defective 6 homolog alpha-like [K06093]
- PARD6B (113487637): LOW QUALITY PROTEIN: partitioning defective 6 homolog beta [K06093]
- PARD6G (113476086): partitioning defective 6 homolog gamma [K06093]
- PRKCZ (113487762): protein kinase C zeta type isoform X1 [K18952; EC 2.7.11.13]
- PRKCI (113483507): protein kinase C iota type [K06069; EC 2.7.11.13]
- CDC42 (113487836): cell division control protein 42 homolog isoform X1 [K04393]
- SMAP2 (113488315): stromal membrane-associated protein 2 [K12486]
- SMAP1 (113478184): stromal membrane-associated protein 1 [K12486]
- GIT2 (113490766): ARF GTPase-activating protein GIT2 [K12487]
- ASAP1 (113477430): arf-GAP with SH3 domain, ANK repeat and PH domain-containing protein 1 isoform X1 [K12488]
- ASAP2 (113478920): arf-GAP with SH3 domain, ANK repeat and PH domain-containing protein 2 isoform X1 [K12488]
- ASAP3 (113488363): arf-GAP with SH3 domain, ANK repeat and PH domain-containing protein 3 [K12488]
- 113490671: arf-GAP with SH3 domain, ANK repeat and PH domain-containing protein 1-like [K12488]
- ACAP3 (113487764): arf-GAP with coiled-coil, ANK repeat and PH domain-containing protein 3 isoform X1 [K12489]
- ACAP2 (113483241): arf-GAP with coiled-coil, ANK repeat and PH domain-containing protein 2 isoform X1 [K12489]
- ARAP2 (113479419): arf-GAP with Rho-GAP domain, ANK repeat and PH domain-containing protein 2 [K18440]
- ARAP3 (113485333): arf-GAP with Rho-GAP domain, ANK repeat and PH domain-containing protein 3 isoform X1 [K12490]
- AGAP1 (113481995): arf-GAP with GTPase, ANK repeat and PH domain-containing protein 1 isoform X1 [K12491]
- AGAP3 (113477520): arf-GAP with GTPase, ANK repeat and PH domain-containing protein 3 [K12491]
- ARFGAP1 (113487445): ADP-ribosylation factor GTPase-activating protein 1 isoform X1 [K12492]
- ARFGAP2 (113480523): ADP-ribosylation factor GTPase-activating protein 2 [K12493]
- ARFGAP3 (113491474): ADP-ribosylation factor GTPase-activating protein 3 [K12493]
- PSD3 (113490022): PH and SEC7 domain-containing protein 3 isoform X1 [K12494]
- PSD2 (113485431): PH and SEC7 domain-containing protein 2 [K12494]
- PSD (113481650): PH and SEC7 domain-containing protein 1 [K12494]
- IQSEC1 (113484957): IQ motif and SEC7 domain-containing protein 1 isoform X1 [K12495]
- IQSEC3 (113491465): IQ motif and SEC7 domain-containing protein 3 isoform X1 [K12495]
- CYTH3 (113485753): cytohesin-3 [K18441]
- CYTH4 (113487931): LOW QUALITY PROTEIN: cytohesin-4 [K18441]
- ARFGEF2 (113487472): brefeldin A-inhibited guanine nucleotide-exchange protein 2 [K18442]
- ARFGEF1 (113476540): brefeldin A-inhibited guanine nucleotide-exchange protein 1 [K18442]
- GBF1 (113481427): Golgi-specific brefeldin A-resistance guanine nucleotide exchange factor 1 isoform X1 [K18443]
- ARF1 (113476357): ADP-ribosylation factor 1 [K07937]
- ARF4 (113485037): ADP-ribosylation factor 4 [K07939]

## Compounds on the reference map, across all species
GDP; GTP; 1-Phosphatidyl-1D-myo-inositol 3-phosphate; 1-Phosphatidyl-D-myo-inositol 4,5-bisphosphate; Phosphatidylinositol-3,4,5-trisphosphate; 1-Phosphatidyl-1D-myo-inositol 3,5-bisphosphate

This pathway is Endocytosis - Athene cunicularia (burrowing owl).
KEGG pathway acun04144
Class: Cellular Processes > Transport and catabolism

Endocytosis is a mechanism for cells to remove ligands, nutrients, and plasma membrane (PM) proteins, and lipids from the cell surface, bringing them into the cell interior. Transmembrane proteins entering through clathrin-dependent endocytosis (CDE) have sequences in their cytoplasmic domains that bind to the APs (adaptor-related protein complexes) and enable their rapid removal from the PM. In addition to APs and clathrin, there are numerous accessory proteins including dynamin. Depending on the various proteins that enter the endosome membrane, these cargoes are sorted to distinct destinations. Some cargoes, such as nutrient receptors, are recycled back to the PM. Ubiquitylated membrane proteins, such as activated growth-factor receptors, are sorted into intraluminal vesicles and eventually end up in the lysosome lumen via multivesicular endosomes (MVEs). There are distinct mechanisms of clathrin-independent endocytosis (CIE) depending upon the cargo and the cell type.

## Related pathways
- Cytokine-cytokine receptor interaction; Phosphatidylinositol signaling system; SNARE interactions in vesicular transport; Lysosome; TGF-beta signaling pathway
